3-deoxy-D-manno-octulosonate biosynthesis in Plantimonas leprariae

Class: Carbohydrate biosynthesis. Proteins placed by automatic annotation (unreviewed entries).

Sub-pathway: 3-deoxy-D-manno-octulosonate from D-ribulose 5-phosphate
Step 2 of 3: 3-deoxy-8-phosphooctulonate synthase (EC 2.5.1.55). Genes: kdsA (F6X38_22760, A0A7V7PK41)
  D-arabinose 5-phosphate + phosphoenolpyruvate + H2O = 3-deoxy-alpha-D-manno-2-octulosonate-8-phosphate + phosphate [RHEA:14053]
